Glutathione metabolism in Grimontia marina

Class: Sulfur metabolism. Proteins placed by automatic annotation (unreviewed entries).

Member: glutathione gamma-glutamate hydrolase (EC 3.4.19.13); gamma-glutamyltransferase (EC 2.3.2.2). Genes: ggt (GMA8713_01995, A0A128F622)
  an S-substituted glutathione + H2O = an S-substituted L-cysteinylglycine + L-glutamate [RHEA:59468]
  an N-terminal (5-L-glutamyl)-[peptide] + an alpha-amino acid = 5-L-glutamyl amino acid + an N-terminal L-alpha-aminoacyl-[peptide] [RHEA:23904]
  glutathione + H2O = L-cysteinylglycine + L-glutamate [RHEA:28807]
